# Glycosphingolipid biosynthesis - lacto and neolacto series - Coturnix japonica (Japanese quail)
KEGG pathway cjo00601
Organism: Coturnix japonica (Japanese quail) (Eukaryotes > Animals > Birds > Galliformes)
Derived from the reference map by orthology, which does not show that the pathway is active here.
Class: Metabolism > Glycan biosynthesis and metabolism

[Glycosphingolipid biosynthesis, lacto-series, LacCer => Lc4Cer (module M00070, complete in this genome)]
Step 1: Lactosylceramide => Lc3Cer. UDP-N-acetyl-D-glucosamine + Lactosylceramide <=> UDP + Lc3Cer (R05971, EC 2.4.1.206). Catalysed by beta-1,3-N-acetylglucosaminyltransferase 5: B3GNT5 (107318134).
Step 2: Lc3Cer => Lc4Cer. UDP-D-galactose + Lc3Cer <=> UDP + Lc4Cer (R06006, EC 2.4.1.86). Catalysed by beta-1,3-galactosyltransferase 5: B3GALT5 (107323545); beta-1,3-galactosyltransferase 1: B3GALT1 (107316755); beta-1,3-galactosyltransferase 2: B3GALT2 (107317132).

[Further reactions]
Lc3Cer => Paragloboside. UDP-D-galactose + Lc3Cer <=> UDP + Paragloboside (R05977, EC 2.4.1.275, 2.4.1.-). Catalysed by beta-1,4-galactosyltransferase 1: B4GALT1 (107306674); beta-1,4-galactosyltransferase 2: B4GALT2 (107317480); beta-1,4-galactosyltransferase 3: 107307393, 107320437; beta-1,4-galactosyltransferase 4: B4GALT4 (107320407).
Lc4Cer => 3'-isoLM1. CMP-N-acetylneuraminate + Lc4Cer <=> CMP + 3'-isoLM1 (R06153, EC 2.4.3.6). Catalysed by N-acetyllactosaminide alpha-2,3-sialyltransferase (sialyltransferase 6): ST3GAL3 (107317545); beta-galactoside alpha-2,3-sialyltransferase (sialyltransferase 4C): ST3GAL4 (107324198).
3'-isoLM1 => Fuc-3'-isoLM1. GDP-L-fucose + 3'-isoLM1 <=> GDP + Fuc-3'-isoLM1 (R06165, EC 2.4.1.65). Catalysed by galactoside 3(4)-fucosyltransferase 3: 107325644.
Lc4Cer => Fuc-Lc4Cer. GDP-L-fucose + Lc4Cer <=> GDP + Fuc-Lc4Cer (R06155, EC 2.4.1.65). Catalysed by galactoside 3(4)-fucosyltransferase 3: 107325644.
IV2Fuc-Lc4Cer => IV2Fuc,III4Fuc-Lc4Cer. GDP-L-fucose + IV2Fuc-Lc4Cer <=> GDP + IV2Fuc,III4Fuc-Lc4Cer (R06163, EC 2.4.1.65). Catalysed by galactoside 3(4)-fucosyltransferase 3: 107325644.
Type IA glycolipid => ALeb glycolipid. GDP-L-fucose + Type IA glycolipid <=> GDP + ALeb glycolipid (R06162, EC 2.4.1.65). Catalysed by galactoside 3(4)-fucosyltransferase 3: 107325644.
Type IB glycolipid => BLeb glycolipid. GDP-L-fucose + Type IB glycolipid <=> GDP + BLeb glycolipid (R06164, EC 2.4.1.65). Catalysed by galactoside 3(4)-fucosyltransferase 3: 107325644.
Paragloboside => nLc5Cer. UDP-N-acetyl-D-glucosamine + Paragloboside <=> UDP + nLc5Cer (R05975, EC 2.4.1.149). Catalysed by N-acetyllactosaminide beta-1,3-N-acetylglucosaminyltransferase: B3GNT2 (107310873); beta-1,3-N-acetylglucosaminyltransferase 3: B3GNT3 (107325454); beta-1,3-N-acetylglucosaminyltransferase 4: B3GNT4 (107321114).
nLc5Cer => nLc6Cer. UDP-D-galactose + nLc5Cer <=> UDP + nLc6Cer (R06033, EC 2.4.1.-). Catalysed by beta-1,4-galactosyltransferase 1: B4GALT1; beta-1,4-galactosyltransferase 3: 107307393, 107320437; beta-1,4-galactosyltransferase 4: B4GALT4.
nLc6Cer => nLc7Cer. UDP-N-acetyl-D-glucosamine + nLc6Cer <=> UDP + nLc7Cer (R05974, EC 2.4.1.149). Catalysed by N-acetyllactosaminide beta-1,3-N-acetylglucosaminyltransferase: B3GNT2; beta-1,3-N-acetylglucosaminyltransferase 3: B3GNT3.
VI2Fuc-nLc6 => (Gal)3 (Glc)1 (GlcNAc)2 (LFuc)2 (Cer)1. GDP-L-fucose + VI2Fuc-nLc6 <=> GDP + G00081 (R06076, EC 2.4.1.152, 2.4.1.65). Catalysed by galactoside 3(4)-fucosyltransferase 3: 107325644; 4-galactosyl-N-acetylglucosaminide 3-alpha-L-fucosyltransferase: FUT9 (107311931); galactoside alpha-1,3-fucosyltransferase 4: FUT4 (107308429).
(Gal)3 (Glc)1 (GlcNAc)2 (LFuc)2 (Cer)1 => Trifucosyl Lewis y. GDP-L-fucose + G00081 <=> GDP + Trifucosyl Lewis y (R06227, EC 2.4.1.152, 2.4.1.65, 2.4.1.-). Catalysed by galactoside 3(4)-fucosyltransferase 3: 107325644; 4-galactosyl-N-acetylglucosaminide 3-alpha-L-fucosyltransferase: FUT9; galactoside alpha-1,3-fucosyltransferase 4: FUT4.
nLc6Cer => VI3NeuAc-nLc6Cer. CMP-N-acetylneuraminate + nLc6Cer <=> CMP + VI3NeuAc-nLc6Cer (R06037, EC 2.4.3.6). Catalysed by N-acetyllactosaminide alpha-2,3-sialyltransferase (sialyltransferase 10): ST3GAL6 (107320596).
nLc6Cer => V3Fuc-nLc6Cer. GDP-L-fucose + nLc6Cer <=> GDP + V3Fuc-nLc6Cer (R06038, EC 2.4.1.152, 2.4.1.65, 2.4.1.-). Catalysed by galactoside 3(4)-fucosyltransferase 3: 107325644; 4-galactosyl-N-acetylglucosaminide 3-alpha-L-fucosyltransferase: FUT9; galactoside alpha-1,3-fucosyltransferase 4: FUT4.
V3Fuc-nLc6Cer => V3Fuc,III3Fuc-nLc6Cer. GDP-L-fucose + V3Fuc-nLc6Cer <=> GDP + V3Fuc,III3Fuc-nLc6Cer (R06221, EC 2.4.1.152, 2.4.1.65, 2.4.1.-). Catalysed by galactoside 3(4)-fucosyltransferase 3: 107325644; 4-galactosyl-N-acetylglucosaminide 3-alpha-L-fucosyltransferase: FUT9; galactoside alpha-1,3-fucosyltransferase 4: FUT4.
nLc6Cer => (Gal)3 (Glc)1 (GlcNAc)3 (Cer)1. UDP-N-acetyl-D-glucosamine + nLc6Cer <=> UDP + G00077 (R06189, EC 2.4.1.150). Catalysed by N-acetyllactosaminide beta-1,6-N-acetylglucosaminyltransferase: GCNT2 (107309590).
nLc6Cer => III3Fuc-nLc6Cer. GDP-L-fucose + nLc6Cer <=> GDP + III3Fuc-nLc6Cer (R06230, EC 2.4.1.152, 2.4.1.65, 2.4.1.-). Catalysed by galactoside 3(4)-fucosyltransferase 3: 107325644; 4-galactosyl-N-acetylglucosaminide 3-alpha-L-fucosyltransferase: FUT9; galactoside alpha-1,3-fucosyltransferase 4: FUT4.
Type II B antigen => III3,IV2Fuca,IV3Gala-nLc4-Cer. Type II B antigen + GDP-L-fucose <=> III3,IV2Fuca,IV3Gala-nLc4-Cer + GDP (R13174, EC 2.4.1.65). Catalysed by galactoside 3(4)-fucosyltransferase 3: 107325644.
IV2Fuc-nLc4Cer => III3,IV2Fuc-nLc4Cer. GDP-L-fucose + IV2Fuc-nLc4Cer <=> GDP + III3,IV2Fuc-nLc4Cer (R06095, EC 2.4.1.152, 2.4.1.65, 2.4.1.-). Catalysed by galactoside 3(4)-fucosyltransferase 3: 107325644; 4-galactosyl-N-acetylglucosaminide 3-alpha-L-fucosyltransferase: FUT9; galactoside alpha-1,3-fucosyltransferase 4: FUT4.
Type II A antigen => III3,IV2Fuca,IV3GalNAca-nLc4-Cer. Type II A antigen + GDP-L-fucose <=> III3,IV2Fuca,IV3GalNAca-nLc4-Cer + GDP (R13173, EC 2.4.1.65). Catalysed by galactoside 3(4)-fucosyltransferase 3: 107325644.
Paragloboside => III3Fuc-nLc4Cer. GDP-L-fucose + Paragloboside <=> GDP + III3Fuc-nLc4Cer (R06025, EC 2.4.1.152, 2.4.1.65, 2.4.1.-). Catalysed by galactoside 3(4)-fucosyltransferase 3: 107325644; 4-galactosyl-N-acetylglucosaminide 3-alpha-L-fucosyltransferase: FUT9; galactoside alpha-1,3-fucosyltransferase 4: FUT4.
Paragloboside => Sialyl-3-paragloboside. CMP-N-acetylneuraminate + Paragloboside <=> CMP + Sialyl-3-paragloboside (R06026, EC 2.4.3.6). Catalysed by N-acetyllactosaminide alpha-2,3-sialyltransferase (sialyltransferase 10): ST3GAL6.
Sialyl-3-paragloboside => 3',8'-LD1. CMP-N-acetylneuraminate + Sialyl-3-paragloboside <=> CMP + 3',8'-LD1 (R06032, EC 2.4.3.8). Catalysed by alpha-N-acetylneuraminate alpha-2,8-sialyltransferase (sialyltransferase 8A): ST8SIA1 (107317147).
Sialyl-3-paragloboside => IV3NeuAc,III3Fuc-nLc4Cer. GDP-L-fucose + Sialyl-3-paragloboside <=> GDP + IV3NeuAc,III3Fuc-nLc4Cer (R06075, EC 2.4.1.65, 2.4.1.-). Catalysed by galactoside 3(4)-fucosyltransferase 3: 107325644; galactoside alpha-1,3-fucosyltransferase 4: FUT4; galactoside alpha-1,3-fucosyltransferase 7: FUT7 (107321636).
Paragloboside => IV4Gala-nLc4-Cer. UDP-D-galactose + Paragloboside <=> UDP + IV4Gala-nLc4-Cer (R11375, EC 2.4.1.228). Catalysed by lactosylceramide 4-alpha-galactosyltransferase: A4GALT (107317221).
Paragloboside => PX2. UDP-N-acetyl-D-galactosamine + Paragloboside <=> UDP + PX2 (R11378, EC 2.4.1.79). Catalysed by galactosylgalactosylglucosylceramide beta-D-acetylgalactosaminyltransferase: B3GALNT1 (107318361).
nLc8Cer => (Gal)4 (Glc)1 (GlcNAc)3 (LFuc)1 (Cer)1. GDP-L-fucose + nLc8Cer <=> GDP + G00084 (R06039, EC 2.4.1.152, 2.4.1.65, 2.4.1.-). Catalysed by galactoside 3(4)-fucosyltransferase 3: 107325644; 4-galactosyl-N-acetylglucosaminide 3-alpha-L-fucosyltransferase: FUT9; galactoside alpha-1,3-fucosyltransferase 4: FUT4.
(Gal)4 (Glc)1 (GlcNAc)3 (LFuc)1 (Cer)1 => (Gal)4 (Glc)1 (GlcNAc)3 (LFuc)2 (Cer)1. GDP-L-fucose + G00084 <=> GDP + G00085 (R06222, EC 2.4.1.152, 2.4.1.65, 2.4.1.-). Catalysed by galactoside 3(4)-fucosyltransferase 3: 107325644; 4-galactosyl-N-acetylglucosaminide 3-alpha-L-fucosyltransferase: FUT9; galactoside alpha-1,3-fucosyltransferase 4: FUT4.
(Gal)4 (Glc)1 (GlcNAc)3 (LFuc)2 (Cer)1 => (Gal)4 (Glc)1 (GlcNAc)3 (LFuc)3 (Cer)1. GDP-L-fucose + G00085 <=> GDP + G00086 (R06224, EC 2.4.1.152, 2.4.1.65, 2.4.1.-). Catalysed by galactoside 3(4)-fucosyltransferase 3: 107325644; 4-galactosyl-N-acetylglucosaminide 3-alpha-L-fucosyltransferase: FUT9; galactoside alpha-1,3-fucosyltransferase 4: FUT4.

[Modules complete in this genome]
Glycosphingolipid biosynthesis, lacto-series, LacCer => Lc4Cer (M00070)
Glycosphingolipid biosynthesis, neolacto-series, LacCer => nLc4Cer (M00071)
